# Glycine, serine and threonine metabolism - Pseudoduganella lutea
KEGG pathway plue00260
Organism: Pseudoduganella lutea (Prokaryotes > Bacteria > Betaproteobacteria > Pseudoduganella)
Derived from the reference map by orthology, which does not show that the pathway is active here.
Only part of this genome's gene assignments is listed here.
Class: Metabolism > Amino acid metabolism

Serine biosynthesis, glycerate-3P => serine (module M00020, complete in this genome)
1. 3-Phospho-D-glycerate <=> 3-Phosphonooxypyruvate. 3-Phospho-D-glycerate + NAD+ <=> 3-Phosphonooxypyruvate + NADH + H+ (R01513, EC 1.1.1.95). Catalysed by D-3-phosphoglycerate dehydrogenase / 2-oxoglutarate reductase: EWM63_14225.
2. 3-Phosphonooxypyruvate <=> O-Phospho-L-serine. O-Phospho-L-serine + 2-Oxoglutarate <=> 3-Phosphonooxypyruvate + L-Glutamate (R04173, EC 2.6.1.52). Catalysed by phosphoserine aminotransferase: serC (EWM63_06205).
3. O-Phospho-L-serine => L-Serine. O-Phospho-L-serine + H2O <=> L-Serine + Orthophosphate (R00582, EC 3.1.3.3). Catalysed by phosphoserine phosphatase: serB (EWM63_29735).

Glycine cleavage system (module M00621, partly present)
1. Glycine + Lipoylprotein <=> [Protein]-S8-aminomethyldihydrolipoyllysine + CO2 (R03425, EC 1.4.4.2). Catalysed by glycine cleavage system P protein (glycine dehydrogenase): gcvP (EWM63_24225).
2. [Protein]-S8-aminomethyldihydrolipoyllysine + Tetrahydrofolate <=> Dihydrolipoylprotein + 5,10-Methylenetetrahydrofolate + Ammonia (R04125, EC 2.1.2.10). Catalysed by glycine cleavage system T protein (aminomethyltransferase): gcvT (EWM63_24235).
3. Dihydrolipoylprotein => Lipoylprotein. Reaction R03815.
4. From the substrate of step 2: Glycine + Tetrahydrofolate => Ammonia + 5,10-Methylenetetrahydrofolate. Glycine + Tetrahydrofolate + NAD+ <=> 5,10-Methylenetetrahydrofolate + Ammonia + CO2 + NADH + H+ (R01221, EC 1.4.1.27). Catalysed by glycine cleavage system P protein (glycine dehydrogenase): gcvP; glycine cleavage system T protein (aminomethyltransferase): gcvT; glycine cleavage system H protein: gcvH (EWM63_24230).

Further reactions
  4-Phospho-L-aspartate => L-Aspartate 4-semialdehyde. L-Aspartate 4-semialdehyde + Orthophosphate + NADP+ <=> 4-Phospho-L-aspartate + NADPH + H+ (R02291, EC 1.2.1.11). Catalysed by aspartate-semialdehyde dehydrogenase: asd (EWM63_20025).
  L-Homoserine => O-Phospho-L-homoserine. ATP + L-Homoserine <=> ADP + O-Phospho-L-homoserine (R01771, EC 2.7.1.39). Catalysed by homoserine kinase type II: EWM63_08590.
  L-Serine + L-Homocysteine => L-Cystathionine. L-Serine + L-Homocysteine <=> L-Cystathionine + H2O (R01290, EC 4.2.1.22). Catalysed by cystathionine beta-synthase: EWM63_30060.
  Glycine <=> L-2-Amino-3-oxobutanoic acid. Acetyl-CoA + Glycine <=> CoA + L-2-Amino-3-oxobutanoic acid (R00371, EC 2.3.1.29). Catalysed by glycine C-acetyltransferase: kbl (EWM63_27120).
  Aminoacetone => Methylglyoxal. Aminoacetone + H2O + Oxygen <=> Methylglyoxal + Ammonia + Hydrogen peroxide (R02529, EC 1.4.3.4). Catalysed by monoamine oxidase: EWM63_17575.
  L-Serine => L-Cysteine. L-Serine + Hydrogen sulfide <=> L-Cysteine + H2O (R00891, EC 4.2.1.22). Catalysed by cystathionine beta-synthase: EWM63_30060.
  L-Serine => Phosphatidylserine. CDP-diacylglycerol + L-Serine <=> CMP + Phosphatidylserine (R01800, EC 2.7.8.8). Catalysed by CDP-diacylglycerol---serine O-phosphatidyltransferase: pssA (EWM63_14485), pssA (EWM63_21085).
  D-Glycerate => 2-Phospho-D-glycerate. D-Glycerate + ATP <=> 2-Phospho-D-glycerate + ADP (R08572, EC 2.7.1.165). Catalysed by glycerate 2-kinase: EWM63_09715, EWM63_26050, EWM63_26305.
  2-Phospho-D-glycerate <=> 3-Phospho-D-glycerate (R01518, EC 5.4.2.11). Catalysed by 2,3-bisphosphoglycerate-dependent phosphoglycerate mutase: EWM63_11550.

Modules complete in this genome
  Serine biosynthesis, glycerate-3P => serine (M00020)
